EMBL GEMs Filomicrobium insigne CGMCC 1 6497: Lysine metabolism
Organism: Filomicrobium insigne CGMCC 1 6497
16 reactions and 8 genes.
The model file names no subsystems; reactions are grouped by the subsystem or pathway that their identifiers have in BiGG, VMH, KEGG or MetaCyc, so a group may be only a fragment of its pathway.

1. Lysine oxygenase, EC 1.13.12.2
   L-Lysine + O2 -> CO2 + H+ + H2O + 5-Aminopentanamide  (cytosol)

2. APENTAMAH, EC 3.5.1.30
   H2O + 5-Aminopentanamide -> 5-Aminopentanoate + Ammonia  (cytosol)
   Genes: WP_090229294.1

3. 5-aminopentanoate:2-oxoglutarate aminotransferase, EC 2.6.1.48
   2-Oxoglutarate + 5-Aminopentanoate <-> L-Glutamate + 5-Oxopentanoate  (cytosol)

4. 2 aminoadipate transaminase, EC 2.6.1.39
   L-Glutamate + 2 Oxoadipate <-> 2-Oxoglutarate + L 2 Aminoadipate  (cytosol)

5. Glutarate-semialdehyde:NAD+ oxidoreductase, EC 1.2.1.20
   H2O + NAD+ + 5-Oxopentanoate -> 2 H+ + NADH + Glutarate  (cytosol)
   Genes: WP_046478201.1 or WP_046478456.1

6. Glutaryl-CoA synthetase, EC 6.2.1.6
   ATP + CoA + Glutarate -> ADP + Phosphate + Glutaryl-CoA  (cytosol)
   Genes: WP_046477230.1

7. Glutaryl-CoA dehydrogenase (citosol), EC 1.3.99.7
   FAD + H+ + Glutaryl-CoA -> Crotonoyl-CoA + CO2 + FADH2  (cytosol)
   Genes: WP_090229425.1

8. Lysine racemase, EC 5.1.1.9
   L-Lysine <-> D-Lysine  (cytosol)

9. D Lysinepyruvate aminotransferase
   Pyruvate + D-Lysine <-> D-Alanine + 6-Amino-2-oxohexanoate  (cytosol)

10. PPD2CSPp spontaneous cyclization reaction
   6-Amino-2-oxohexanoate <-> H2O + Delta1-Piperideine-2-carboxylate  (cytosol)

11. L PipecolateNADP 2 oxidoreductase, EC 1.5.1.21
   H+ + NADPH + Delta1-Piperideine-2-carboxylate -> NADP+ + L-Pipecolate  (cytosol)
   Genes: WP_090226194.1

12. L Pipecolateoxygen 1 6 oxidoreductase, EC 1.5.3.7
   O2 + L-Pipecolate -> H+ + Hydrogen peroxide + 2,3,4,5-Tetrahydropyridine-2-carboxylate  (cytosol)

13. AAPSAS, EC 1.2.1.31, 1.4.1.18
   H+ + H2O + 2,3,4,5-Tetrahydropyridine-2-carboxylate <-> L 2 Aminoadipate 6 semialdehyde  (cytosol)

14. L-aminoadipate-semialdehyde dehydrogenase (NADH), EC 1.2.1.31
   H2O + NAD+ + L 2 Aminoadipate 6 semialdehyde -> 2 H+ + NADH + L 2 Aminoadipate  (cytosol)

15. 2 Oxoadipatelipoamde 2 oxidoreductase decarboxylating and acceptor succinylating, EC 1.2.4.2
   H+ + 2 Oxoadipate + Lipoamide -> CO2 + S-Glutaryldihydrolipoamide  (cytosol)
   Genes: WP_090227434.1

16. Glutaryl CoAdihydrolipoamide S succinyltransferase, EC 2.3.1.61
   CoA + S-Glutaryldihydrolipoamide -> Dihydrolipoamide + Glutaryl-CoA  (cytosol)
   Genes: WP_090227018.1